Organism: Acetobacter ascendens. Proteins placed by automatic annotation (unreviewed entries).

Member: 4-hydroxybenzoate polyprenyltransferase (EC 2.5.1.39). Genes: ubiA (A4S02_06845, A0A1D8QW06)
  all-trans-octaprenyl diphosphate + 4-hydroxybenzoate = 4-hydroxy-3-(all-trans-octaprenyl)benzoate + diphosphate [RHEA:27782]
Member: 2-methoxy-6-polyprenyl-1,4-benzoquinol methylase (EC 2.1.1.201); demethylmenaquinone methyltransferase (EC 2.1.1.163). Genes: ubiE (A4S02_04145, A0A1D8QUZ0)
  a 2-methoxy-6-(all-trans-polyprenyl)benzene-1,4-diol + S-adenosyl-L-methionine = a 5-methoxy-2-methyl-3-(all-trans-polyprenyl)benzene-1,4-diol + S-adenosyl-L-homocysteine + H(+) [RHEA:28286]
  a 2-demethylmenaquinol + S-adenosyl-L-methionine = a menaquinol + S-adenosyl-L-homocysteine + H(+) [RHEA:42640]
Member: 3-demethylubiquinol 3-O-methyltransferase (EC 2.1.1.64); 2-polyprenyl-6-hydroxyphenol methylase (EC 2.1.1.222). Genes: ubiG (A4S02_03585, A0A1D8QUJ9)
  a 3-demethylubiquinol + S-adenosyl-L-methionine = a ubiquinol + S-adenosyl-L-homocysteine + H(+) [RHEA:44380]
  a 3-(all-trans-polyprenyl)benzene-1,2-diol + S-adenosyl-L-methionine = a 2-methoxy-6-(all-trans-polyprenyl)phenol + S-adenosyl-L-homocysteine + H(+) [RHEA:31411]
Other members. Genes: A4S02_07080 (A0A1D8QW52), A4S02_12110 (A0A1D8QYI3)

Pathway: ubiquinone biosynthesis (cofactor biosynthesis) in Acetobacter ascendens.
